O-Antigen repeat unit biosynthesis - Actinomyces weissii
KEGG pathway awe00542
Organism: Actinomyces weissii (Prokaryotes > Bacteria > Actinomycetota > Actinomyces)
Projected from a reference pathway through KEGG orthologs, so not all of it need apply to this organism.
Class: Metabolism > Glycan biosynthesis and metabolism

[Genes]
- JG540_02895: undecaprenyl/decaprenyl-phosphate alpha-N-acetylglucosaminyl 1-phosphate transferase [K02851; EC 2.7.8.33, 2.7.8.35]
